MapMan bin: Photosynthesis > calvin cycle > NADPH-dependent malate dehydrogenase
Species: Oryza sativa ssp. japonica
Database: MapMan bin assignment (PLAZA 5.0)
Identifier: 1.2.12
Parent bin: Photosynthesis > calvin cycle

Genes assigned to this bin (1):
- LOC4346332 (malate dehydrogenase [NADP], chloroplastic)
